One subsystem of Shewanella_hanedai_NWS_MAG_00004__testmultiplegenomes_RAST_fbamodel_SEED_model (TheMEMOLab/SalmonMicrobialGenomeAtlas_SMGA), a genome-scale metabolic model of Shewanella hanedai: 18 reactions and 12 genes.
The model file names no subsystems; reactions are grouped by the subsystem or pathway that their identifiers have in BiGG, VMH, KEGG or MetaCyc, so a group may be only a fragment of its pathway.

1. phosphoenolpyruvate D arabinose 5 phosphate C 1 carboxyvinyltransferase phosphate hydrolysing 2 carboxy 2 oxoethyl forming, EC 2.5.1.55, 4.1.2.16
   H2O + Phosphoenolpyruvate + D-Arabinose5-phosphate => Phosphate + 3-Deoxy-D-manno-octulosonate8-phosphate  (cytosol_0)
   Genes: Shewanella_hanedai_NWS_MAG_00004__testmultiplegenomes.RAST.CDS.1250

2. 3-Deoxy-D-manno-octulosonate-8-phosphate 8-phosphohydrolase, EC 3.1.3.45
   H2O + 3-Deoxy-D-manno-octulosonate8-phosphate => Phosphate + KDO  (cytosol_0)
   Genes: Shewanella_hanedai_NWS_MAG_00004__testmultiplegenomes.RAST.CDS.2412

3. CTP:3-deoxy-D-manno-octulosonate cytidylyltransferase, EC 2.7.7.38
   CTP + KDO => PPi + H+ + CMP-KDO  (cytosol_0)
   Genes: Shewanella_hanedai_NWS_MAG_00004__testmultiplegenomes.RAST.CDS.2640

4. CMP 3 deoxy D manno oct 2 ulosonate KDO lipid IVA 3 deoxy D manno oct 2 ulosonate transferase, EC 2.4.99.13
   KDO-lipid IV(A) + CMP-KDO => CMP + kdo2-lipid iva + H+  (cytosol_0)
   Genes: unknown gene

5. Endotoxin Synthesis (lauroyl transferase), EC 2.3.1.-, 2.3.1.241
   Dodecanoyl-ACP + kdo2-lipid iva => Lauroyl-KDO2-lipid IV(A) + ACP  (cytosol_0)
   Genes: unknown gene

6. Endotoxin Synthesis (myristoyl transferase), EC 2.3.1.-
   Myristoyl-ACP + Lauroyl-KDO2-lipid IV(A) => ACP + kdo2-lipid a  (cytosol_0)
   Genes: unknown gene

7. CMP 3 deoxy D manno oct 2 ulosonate lipid IVA 3 deoxy D manno oct 2 ulosonate transferase, EC 2.4.99.12
   Lipid IV(A) + CMP-KDO => CMP + KDO-lipid IV(A) + H+  (cytosol_0)
   Genes: unknown gene

8. 3 Hydroxytetradecanoly acyl carrier protein UDP N acetyl glucosamine 3 O 3 hydroxytetradecanoyltransferase, EC 2.3.1.129
   UDP-N-acetylglucosamine + H+ + HMA => UDP-3-O-(beta-hydroxymyristoyl)-N-acetylglucosamine + ACP  (cytosol_0)
   Genes: Shewanella_hanedai_NWS_MAG_00004__testmultiplegenomes.RAST.CDS.1808 or (Shewanella_hanedai_NWS_MAG_00004__testmultiplegenomes.RAST.CDS.1834 or Shewanella_hanedai_NWS_MAG_00004__testmultiplegenomes.RAST.CDS.532 or Shewanella_hanedai_NWS_MAG_00004__testmultiplegenomes.RAST.CDS.533)

9. UDP 3 O 3R 3 hydroxymyristoyl N acetylglucosamine amidohydrolase, EC 3.5.1.108
   H2O + UDP-3-O-(beta-hydroxymyristoyl)-N-acetylglucosamine <=> Acetate + UDP-3-O-(beta-hydroxymyristoyl)-D-glucosamine  (cytosol_0)
   Genes: Shewanella_hanedai_NWS_MAG_00004__testmultiplegenomes.RAST.CDS.1470

10. 3R 3 hydroxymyristoyl acyl carrier protein UDP 3 O 3R 3 hydroxymyristoyl alpha D glucosamine N acetyltransferase, EC 2.3.1.191
   UDP-3-O-(beta-hydroxymyristoyl)-D-glucosamine + HMA => UDP-2,3-bis(3-hydroxytetradecanoyl)glucosamine + ACP  (cytosol_0)
   Genes: Shewanella_hanedai_NWS_MAG_00004__testmultiplegenomes.RAST.CDS.1806

11. UDP 2 3 bis3 hydroxytetradecanoylglucosamine 2 3 bis 3 hydroxytetradecanoyl alpha D glucosaminyl 1 phosphate 2 3 bis3 hydroxytetradecanoyl glucosaminyltransferase, EC 2.4.1.182
   UDP-2,3-bis(3-hydroxytetradecanoyl)glucosamine + Lipid X <=> UDP + Lipid A disaccharide  (cytosol_0)
   Genes: Shewanella_hanedai_NWS_MAG_00004__testmultiplegenomes.RAST.CDS.1809

12. ATP 2 3 2 3 tetrakis3 hydroxytetradecanoyl D glucosaminyl beta D 1 6 glucosaminyl alpha phosphate 4 O phosphotransferase, EC 2.7.1.130
   ATP + Lipid A disaccharide => ADP + H+ + Lipid IV(A)  (cytosol_0)
   Genes: Shewanella_hanedai_NWS_MAG_00004__testmultiplegenomes.RAST.CDS.458

13. UDP 2 3 bis3R 3 hydroxymyristoyl alpha D glucosamine 2 3 bis3R 3 hydroxymyristoyl beta D glucosaminyl 1 phosphate phosphohydrolase, EC 3.6.1.54
   H2O + UDP-2,3-bis(3-hydroxytetradecanoyl)glucosamine => 2 H+ + UMP + Lipid X  (cytosol_0)
   Genes: Shewanella_hanedai_NWS_MAG_00004__testmultiplegenomes.RAST.CDS.2677

14. D glycero beta D manno heptose 7 phosphate aldose ketose isomerase, EC 5.3.1.28
   Sedoheptulose7-phosphate => D-Glycero-D-manno-heptose7-phosphate  (cytosol_0)
   Genes: unknown gene

15. ATP D glycero beta D manno heptose 7 phosphate 1 phosphotransferase, EC 2.7.1.167
   D-Glycero-D-manno-heptose7-phosphate + ATP => D-Glycero-D-manno-heptose1-7-bisphosphate + H+ + ADP  (cytosol_0)
   Genes: unknown gene

16. D glycero beta D manno heptose 1 7 bisphosphate 7 phosphohydrolase, EC 3.1.3.82
   D-Glycero-D-manno-heptose1-7-bisphosphate + H2O => D-Glycero-D-manno-heptose1-phosphate + Phosphate  (cytosol_0)
   Genes: unknown gene

17. ATP D glycero beta D manno heptose 1 phosphate adenylyltransferase, EC 2.7.7.70
   ATP + D-Glycero-D-manno-heptose1-phosphate => ADP-D-glycero-D-manno-heptose + PPi  (cytosol_0)
   Genes: unknown gene

18. ADP-D-glycero-D-manno-heptose 6-epimerase, EC 5.1.3.20
   ADP-D-glycero-D-manno-heptose => ADP-L-glycero-D-manno-heptose  (cytosol_0)
   Genes: unknown gene

Subsystem: Lipopolysaccharide biosynthesis